Shoot gravitropism: development, growth, and architecture of shoot in response to gravity

Organism: Cucumis melo
Source: Plant Reactome R-CML-9924422; GO: gravitropism (GO:0009630)

Inferred computationally, by protein orthology, from the curated rice pathway; names of forms and residue numbers follow that pathway's proteins.

Part of: Gravitropism under normal or artificial gravity environments
Contains the pathways:
- Gravity sensing and statolith sedimentation
- Strigolactone signaling
- Strigolactone-mediated axillary bud dormancy and suppression of tillering
- Shoot (tiller) formation and regulation of tiller angle

Participating genes (sub-pathways included) (26): CCD7, CCD8, LOC103483118, LOC103483673, LOC103486778, LOC103487842, LOC103491262, LOC103493037, LOC103493668, LOC103496253, LOC103497075, LOC103499539, LOC103501476, LOC103502912, MELO3C004208.2, MELO3C007809.2, MELO3C008299.2, MELO3C009676.2, MELO3C009677.2, MELO3C013923.2, MELO3C014324.2, MELO3C015804.2, MELO3C017414.2, MELO3C017848.2, MELO3C018049.2, MELO3C018720.2